L-homocysteine biosynthesis in Anopheles sinensis

Class: Amino-acid biosynthesis. Proteins placed by automatic annotation (unreviewed entries).

Sub-pathway: L-homocysteine from S-adenosyl-L-homocysteine
Step 1 of 1: adenosylhomocysteinase (EC 3.13.2.1). Genes: ASIC008582 (A0A084VT28), ASIC009647 (A0A084VVR9), ASIC020490 (A0A084WPL9)
  S-adenosyl-L-homocysteine + H2O = L-homocysteine + adenosine [RHEA:21708]
